Bostr.23997s0021 targets
Boechera stricta, PlantRegMap

Method: promoter motif matches that lie in conserved elements or pass the FunTFBS conservation filter

Targets with a functional binding site (FunTFBS) (196):
Bostr.0597s0189, Bostr.7867s1085, Bostr.7867s1386, Bostr.26833s0102, Bostr.7867s1539, Bostr.13129s0052, Bostr.0697s0085, Bostr.15697s0331, Bostr.19424s0998, Bostr.0556s0205, Bostr.7867s1516, Bostr.2983s0134, Bostr.25463s0248, Bostr.7867s0320, Bostr.26959s0065, Bostr.2570s0159, Bostr.15774s0257, Bostr.18473s0293, Bostr.26675s0102, Bostr.26675s0130, Bostr.5022s0034, Bostr.6251s0045, Bostr.27895s0073, Bostr.7867s1057, Bostr.30275s0075,
Bostr.0568s0332, Bostr.2128s0054, Bostr.15774s0196, Bostr.26833s0263, Bostr.7128s0625, Bostr.12659s0369, Bostr.22157s0061, Bostr.7867s0934, Bostr.7128s0527, Bostr.23794s0508, Bostr.20903s0065, Bostr.4824s0017, Bostr.7867s1608, Bostr.25219s0213, Bostr.19424s1124, Bostr.10199s0021, Bostr.7867s0708, Bostr.5325s0094, Bostr.0568s0045, Bostr.18473s0037, Bostr.3148s0198, Bostr.3640s0167, Bostr.26833s0225, Bostr.26675s0299, Bostr.18351s0088,
Bostr.0124s0162, Bostr.14419s0031, Bostr.19424s0875, Bostr.18473s0221, Bostr.0597s0122, Bostr.9345s0012, Bostr.0597s0178, Bostr.28625s0098, Bostr.10689s0099, Bostr.7867s0357, Bostr.7128s0629, Bostr.12659s0016, Bostr.19046s0029, Bostr.25542s0153, Bostr.15697s0237, Bostr.13083s0034, Bostr.1460s0007, Bostr.18473s0294, Bostr.15774s0253, Bostr.30275s0480, Bostr.26326s0117, Bostr.26675s0444, Bostr.6251s0063, Bostr.5763s0069, Bostr.19424s0409,
Bostr.10273s0224, Bostr.27991s0216, Bostr.26326s0055, Bostr.25993s0200, Bostr.7867s0463, Bostr.12659s0040, Bostr.20055s0067, Bostr.30275s0212, Bostr.7867s0732, Bostr.2902s0030, Bostr.19424s0118, Bostr.7200s0104, Bostr.15697s0131, Bostr.13158s0083, Bostr.13208s0036, Bostr.25993s0257, Bostr.15697s0170, Bostr.19424s0155, Bostr.7867s0077, Bostr.27895s0127, Bostr.5022s0069, Bostr.26833s0937, Bostr.4824s0040, Bostr.27991s0026, Bostr.24340s0011,
Bostr.5325s0113, Bostr.29223s0145, Bostr.3288s0133, Bostr.7867s1101, Bostr.7200s0105, Bostr.26833s0826, Bostr.7867s0663, Bostr.20129s0156, Bostr.23794s0219, Bostr.6864s0047, Bostr.7128s0357, Bostr.16335s0084, Bostr.15774s0298, Bostr.7128s0104, Bostr.0568s0347, Bostr.19046s0006, Bostr.7305s0046, Bostr.30275s0386, Bostr.26833s0262, Bostr.20129s0036, Bostr.16335s0085, Bostr.0568s0348, Bostr.7867s1250, Bostr.28625s0011, Bostr.26833s0056,
Bostr.7128s0624, Bostr.26675s0400, Bostr.27991s0215, Bostr.19424s0346, Bostr.6864s0048, Bostr.27895s0171, Bostr.7867s1189, Bostr.25993s0087, Bostr.0556s0733, Bostr.5763s0034, Bostr.15774s0254, Bostr.10273s0157, Bostr.26959s0006, Bostr.8819s0091, Bostr.26959s0094, Bostr.24513s0045, Bostr.2983s0090, Bostr.26833s0175, Bostr.7128s0662, Bostr.0568s0376, Bostr.7867s1441, Bostr.13129s0013, Bostr.28625s0132, Bostr.18351s0048, Bostr.6251s0044,
Bostr.0124s0025, Bostr.15697s0230, Bostr.5325s0114, Bostr.10689s0080, Bostr.7200s0126, Bostr.13158s0178, Bostr.12659s0067, Bostr.19424s0874, Bostr.18351s0230, Bostr.4825s0023, Bostr.15697s0351, Bostr.6864s0041, Bostr.19424s1088, Bostr.25542s0097, Bostr.18351s0267, Bostr.26833s0932, Bostr.29223s0112, Bostr.20129s0037, Bostr.26959s0160, Bostr.23794s0135, Bostr.29044s0018, Bostr.25219s0559, Bostr.7365s0064, Bostr.26833s0938, Bostr.12659s0208,
Bostr.20505s0138, Bostr.26959s0348, Bostr.28794s0034, Bostr.19424s0177, Bostr.10273s0225, Bostr.0568s0486, Bostr.7867s0843, Bostr.12302s0004, Bostr.23794s0787, Bostr.23794s0010, Bostr.13129s0431, Bostr.5022s0016, Bostr.6251s0052, Bostr.23794s0156, Bostr.27895s0115, Bostr.0597s0062, Bostr.13129s0090, Bostr.10273s0334, Bostr.28625s0297, Bostr.2983s0001, Bostr.13208s0037

Targets with a motif in a conserved element (374):
Bostr.0124s0131 Bostr.0556s0047 Bostr.0556s0173 Bostr.0556s0375 Bostr.0556s0397 Bostr.0556s0427 Bostr.0556s0537 Bostr.0556s0564 Bostr.0556s0628 Bostr.0568s0108 Bostr.0568s0166 Bostr.0568s0173 Bostr.0568s0244 Bostr.0568s0262 Bostr.0568s0263 Bostr.0568s0294 Bostr.0568s0400 Bostr.0568s0460 Bostr.0568s0494 Bostr.0568s0550 Bostr.0568s0564 Bostr.0568s0565 Bostr.0597s0006 Bostr.0597s0074 Bostr.0597s0075
Bostr.0597s0085 Bostr.0597s0098 Bostr.0597s0117 Bostr.0697s0131 Bostr.0899s0003 Bostr.10040s0060 Bostr.10058s0036 Bostr.10058s0044 Bostr.10064s0033 Bostr.10199s0157 Bostr.10273s0171 Bostr.10273s0256 Bostr.10273s0295 Bostr.10273s0409 Bostr.10273s0417 Bostr.10273s0456 Bostr.10689s0076 Bostr.10689s0077 Bostr.10689s0120 Bostr.11568s0050 Bostr.11793s0009 Bostr.11793s0030 Bostr.11793s0055 Bostr.11793s0084 Bostr.12659s0024
Bostr.12659s0060 Bostr.12659s0129 Bostr.12659s0150 Bostr.12659s0190 Bostr.12659s0194 Bostr.12659s0204 Bostr.12659s0306 Bostr.12659s0307 Bostr.12659s0320 Bostr.12659s0321 Bostr.12659s0337 Bostr.12659s0399 Bostr.13129s0231 Bostr.13129s0307 Bostr.13129s0352 Bostr.13129s0414 Bostr.13129s0418 Bostr.13129s0488 Bostr.13158s0052 Bostr.13158s0136 Bostr.13158s0140 Bostr.13158s0155 Bostr.13158s0279 Bostr.13175s0026 Bostr.13175s0041
Bostr.13208s0005 Bostr.13208s0048 Bostr.13671s0088 Bostr.13671s0215 Bostr.13671s0241 Bostr.13671s0271 Bostr.13671s0272 Bostr.13671s0320 Bostr.14419s0014 Bostr.14419s0050 Bostr.1460s0013 Bostr.1460s0016 Bostr.1460s0021 Bostr.1460s0109 Bostr.1460s0165 Bostr.15697s0022 Bostr.15697s0031 Bostr.15697s0313 Bostr.15697s0391 Bostr.15774s0104 Bostr.17016s0019 Bostr.18351s0019 Bostr.18473s0006 Bostr.18473s0081 Bostr.18473s0341
Bostr.19046s0082 Bostr.19046s0087 Bostr.19424s0106 Bostr.19424s0135 Bostr.19424s0140 Bostr.19424s0146 Bostr.19424s0225 Bostr.19424s0251 Bostr.19424s0265 Bostr.19424s0405 Bostr.19424s0432 Bostr.19424s0440 Bostr.19424s0540 Bostr.19424s0637 Bostr.19424s0765 Bostr.19424s0867 Bostr.19424s0945 Bostr.19424s0955 Bostr.19424s1046 Bostr.19424s1069 Bostr.19424s1099 Bostr.19427s0015 Bostr.20055s0042 Bostr.20129s0008 Bostr.20129s0045
Bostr.20129s0180 Bostr.20129s0236 Bostr.20129s0352 Bostr.20129s0424 Bostr.20129s0535 Bostr.20505s0053 Bostr.20505s0119 Bostr.20505s0120 Bostr.20505s0167 Bostr.20505s0168 Bostr.20903s0061 Bostr.20903s0062 Bostr.20903s0104 Bostr.20903s0126 Bostr.20910s0001 Bostr.2128s0007 Bostr.2128s0094 Bostr.2199s0009 Bostr.22157s0052 Bostr.22252s0115 Bostr.22252s0130 Bostr.22252s0233 Bostr.22252s0281 Bostr.22252s0296 Bostr.22252s0352
Bostr.23794s0008 Bostr.23794s0026 Bostr.23794s0071 Bostr.23794s0097 Bostr.23794s0100 Bostr.23794s0230 Bostr.23794s0288 Bostr.23794s0337 Bostr.23794s0512 Bostr.23794s0513 Bostr.23794s0640 Bostr.23794s0644 Bostr.23794s0747 Bostr.23794s0799 Bostr.23794s0861 Bostr.23997s0009 Bostr.24399s0003 Bostr.24399s0057 Bostr.24513s0101 Bostr.25219s0009 Bostr.25219s0073 Bostr.25219s0087 Bostr.25219s0162 Bostr.25219s0275 Bostr.25219s0344
Bostr.25219s0415 Bostr.25219s0537 Bostr.25463s0011 Bostr.25463s0096 Bostr.25463s0116 Bostr.25463s0233 Bostr.25494s0010 Bostr.25542s0051 Bostr.25542s0161 Bostr.25542s0220 Bostr.2570s0085 Bostr.2570s0143 Bostr.2570s0212 Bostr.2570s0223 Bostr.2570s0261 Bostr.25993s0084 Bostr.25993s0215 Bostr.25993s0271 Bostr.25993s0495 Bostr.25993s0508 Bostr.2618s0024 Bostr.2618s0025 Bostr.2618s0027 Bostr.2618s0065 Bostr.2618s0066
Bostr.26527s0027 Bostr.26527s0033 Bostr.26527s0049 Bostr.26527s0082 Bostr.26527s0093 Bostr.26527s0206 Bostr.26527s0207 Bostr.26527s0242 Bostr.26527s0267 Bostr.26527s0367 Bostr.26527s0373 Bostr.26527s0374 Bostr.26527s0376 Bostr.26527s0389 Bostr.26527s0442 Bostr.26675s0169 Bostr.26675s0182 Bostr.26675s0312 Bostr.26675s0313 Bostr.26675s0379 Bostr.26675s0394 Bostr.26675s0425 Bostr.26675s0435 Bostr.26833s0121 Bostr.26833s0236
Bostr.26833s0239 Bostr.26833s0329 Bostr.26833s0366 Bostr.26833s0385 Bostr.26833s0388 Bostr.26833s0395 Bostr.26833s0440 Bostr.26833s0517 Bostr.26833s0526 Bostr.26833s0789 Bostr.26833s0814 Bostr.26833s0845 Bostr.26833s0944 Bostr.26833s0950 Bostr.26833s0951 Bostr.26959s0101 Bostr.26959s0298 Bostr.27895s0018 Bostr.27895s0032 Bostr.27895s0148 Bostr.27895s0149 Bostr.27991s0012 Bostr.27991s0196 Bostr.28243s0060 Bostr.28625s0062
Bostr.28625s0139 Bostr.28625s0140 Bostr.28625s0217 Bostr.28625s0289 Bostr.28625s0299 Bostr.2902s0073 Bostr.2902s0099 Bostr.2902s0116 Bostr.2902s0144 Bostr.2902s0285 Bostr.2902s0286 Bostr.2902s0350 Bostr.29044s0021 Bostr.29246s0046 Bostr.29827s0254 Bostr.2983s0006 Bostr.2983s0022 Bostr.2983s0126 Bostr.2983s0150 Bostr.30275s0026 Bostr.30275s0147 Bostr.30275s0162 Bostr.30275s0248 Bostr.30275s0274 Bostr.30275s0325
Bostr.30275s0377 Bostr.30275s0444 Bostr.3053s0020 Bostr.3148s0048 Bostr.3148s0088 Bostr.3148s0199 Bostr.3288s0030 Bostr.3288s0034 Bostr.3288s0046 Bostr.3359s0087 Bostr.3359s0104 Bostr.3359s0127 Bostr.3359s0142 Bostr.3359s0150 Bostr.3751s0003 Bostr.5022s0038 Bostr.5022s0039 Bostr.5022s0082 Bostr.5325s0045 Bostr.5325s0124 Bostr.5325s0129 Bostr.5763s0013 Bostr.5763s0014 Bostr.5763s0020 Bostr.5763s0038
Bostr.6251s0002 Bostr.6251s0003 Bostr.6251s0072 Bostr.6758s0002 Bostr.6864s0074 Bostr.6864s0147 Bostr.6864s0164 Bostr.6864s0169 Bostr.6864s0178 Bostr.6864s0221 Bostr.6864s0286 Bostr.7128s0109 Bostr.7128s0120 Bostr.7128s0257 Bostr.7128s0271 Bostr.7128s0277 Bostr.7128s0278 Bostr.7128s0515 Bostr.7128s0589 Bostr.7128s0611 Bostr.7128s0612 Bostr.7128s0640 Bostr.7128s0663 Bostr.7200s0016 Bostr.7305s0027
Bostr.7305s0082 Bostr.7305s0083 Bostr.7867s0065 Bostr.7867s0092 Bostr.7867s0165 Bostr.7867s0166 Bostr.7867s0190 Bostr.7867s0239 Bostr.7867s0265 Bostr.7867s0267 Bostr.7867s0269 Bostr.7867s0290 Bostr.7867s0373 Bostr.7867s0428 Bostr.7867s0485 Bostr.7867s0513 Bostr.7867s0566 Bostr.7867s0636 Bostr.7867s0654 Bostr.7867s0720 Bostr.7867s0790 Bostr.7867s0791 Bostr.7867s0828 Bostr.7867s0967 Bostr.7867s0988
Bostr.7867s1055 Bostr.7867s1202 Bostr.7867s1332 Bostr.7867s1333 Bostr.7867s1342 Bostr.7867s1343 Bostr.7867s1421 Bostr.7867s1489 Bostr.7867s1598 Bostr.7903s0016 Bostr.7903s0017 Bostr.7903s0043 Bostr.7903s0136 Bostr.7903s0143 Bostr.7903s0144 Bostr.8819s0094 Bostr.8819s0176 Bostr.8819s0177 Bostr.9017s0001 Bostr.9345s0005 Bostr.9345s0074 Bostr.9638s0001 Bostr.9638s0043 Bostr.9638s0080
